Organism: Mus musculus
Source: Rat Genome Database disease ontology annotations
Evidence codes: ISO sequence orthology

Genes annotated directly (1):
- Lhfpl5 (lipoma HMGIC fusion partner-like 5): ISO from OMIM; ISO from ClinVar PMID:15905332; ISO from CTD PMID:30177809

Disease: autosomal recessive nonsyndromic deafness 67
An autosomal recessive nonsyndromic deafness that is characterized by prelingual onset with severe to profound, stable hearing loss and has material basis in mutation in the LHFPL5 gene on chromosome 6p21.
Identifier: DOID:0110518
Synonyms: autosomal recessive deafness 67; AUTOSOMAL RECESSIVE NONSYNDROMIC HEARING LOSS 67; DFNB67; LHFPL5-RELATED CONDITION
Parent terms: is a autosomal recessive nonsyndromic deafness
